Caln1
Organism: Rattus norvegicus (translated from human by orthology)
Identifier: Q06BI3
Protein name: Calcium-binding protein 8

Regulation collected from pathway and interaction resources:
A0A8I6AMA1 induces transcription of Caln1 [HTRI, HTRIdb, DoRothEA confidence D; PMID 16093321]